A KEGG organism pathway
Organism: Mitsuaria sp. 7 (Prokaryotes > Bacteria > Betaproteobacteria > Roseateles)
Derived from the reference map by orthology, which does not show that the pathway is active here.

[Reaction sequence 1]
1) Acetyl-CoA + Oxaloacetate <=> Citrate. Citrate + CoA <=> Acetyl-CoA + H2O + Oxaloacetate (R00351, EC 2.3.3.1, 2.3.3.5). Catalysed by citrate synthase: gltA (ABE85_10600), ABE85_14265; 2-methylcitrate synthase: ABE85_19445.
2) Citrate <=> Isocitrate. Citrate <=> cis-Aconitate + H2O (R01325, EC 4.2.1.3). Catalysed by aconitate hydratase 2 / 2-methylisocitrate dehydratase: ABE85_10660; aconitate hydratase A / 2-methylisocitrate dehydratase: acnA (ABE85_12685). Then: Isocitrate <=> cis-Aconitate + H2O (R01900, EC 4.2.1.3). Catalysed by aconitate hydratase 2 / 2-methylisocitrate dehydratase: ABE85_10660; aconitate hydratase A / 2-methylisocitrate dehydratase: acnA. Alternatively: Citrate <=> Isocitrate (R01324, EC 4.2.1.3). Catalysed by aconitate hydratase 2 / 2-methylisocitrate dehydratase: ABE85_10660; aconitate hydratase A / 2-methylisocitrate dehydratase: acnA.
3) Isocitrate => 2-Oxoglutarate. Isocitrate + NADP+ <=> Oxalosuccinate + NADPH + H+ (R01899, EC 1.1.1.42). Catalysed by isocitrate dehydrogenase: ABE85_01315. Then: Oxalosuccinate <=> 2-Oxoglutarate + CO2 (R00268, EC 1.1.1.42). Catalysed by isocitrate dehydrogenase: ABE85_01315. Alternatively: Isocitrate + NADP+ <=> 2-Oxoglutarate + CO2 + NADPH + H+ (R00267, EC 1.1.1.42). Catalysed by isocitrate dehydrogenase: ABE85_01315.
4) 2-Oxoglutarate + Enzyme N6-(lipoyl)lysine => [Dihydrolipoyllysine-residue succinyltransferase] S-succinyldihydrolipoyllysine. 2-Oxoglutarate + Thiamin diphosphate <=> 3-Carboxy-1-hydroxypropyl-ThPP + CO2 (R00621, EC 1.2.4.2). Catalysed by 2-oxoglutarate dehydrogenase E1 component: sucA (ABE85_14010), ABE85_14050, ABE85_18800. Then: 3-Carboxy-1-hydroxypropyl-ThPP + Enzyme N6-(lipoyl)lysine <=> [Dihydrolipoyllysine-residue succinyltransferase] S-succinyldihydrolipoyllysine + Thiamin diphosphate (R03316, EC 1.2.4.2). Catalysed by 2-oxoglutarate dehydrogenase E1 component: sucA, ABE85_14050, ABE85_18800. Alternatively: 2-Oxoglutarate + Enzyme N6-(lipoyl)lysine <=> [Dihydrolipoyllysine-residue succinyltransferase] S-succinyldihydrolipoyllysine + CO2 (R01700, EC 1.2.4.2). Catalysed by 2-oxoglutarate dehydrogenase E1 component: sucA, ABE85_14050, ABE85_18800.
5) [Dihydrolipoyllysine-residue succinyltransferase] S-succinyldihydrolipoyllysine <=> Succinyl-CoA + Enzyme N6-(dihydrolipoyl)lysine. Succinyl-CoA + Enzyme N6-(dihydrolipoyl)lysine <=> CoA + [Dihydrolipoyllysine-residue succinyltransferase] S-succinyldihydrolipoyllysine (R02570, EC 2.3.1.61). Catalysed by 2-oxoglutarate dehydrogenase E2 component (dihydrolipoamide succinyltransferase): ABE85_14005.
6) Enzyme N6-(dihydrolipoyl)lysine <=> Enzyme N6-(lipoyl)lysine. Enzyme N6-(dihydrolipoyl)lysine + NAD+ <=> Enzyme N6-(lipoyl)lysine + NADH + H+ (R07618, EC 1.8.1.4). Catalysed by dihydrolipoyl dehydrogenase: ABE85_00120, ABE85_14000.
7) Succinyl-CoA <=> Succinate. ATP + Succinate + CoA <=> ADP + Orthophosphate + Succinyl-CoA (R00405, EC 6.2.1.5). Catalysed by succinyl-CoA synthetase alpha subunit: ABE85_23800; succinyl-CoA synthetase beta subunit: sucC (ABE85_23795).
8) Succinate <=> Fumarate. Quinone + Succinate <=> Hydroquinone + Fumarate (R02164, EC 1.3.5.1). Catalysed by succinate dehydrogenase flavoprotein subunit: ABE85_10615; succinate dehydrogenase iron-sulfur subunit: sdhB (ABE85_10610); succinate dehydrogenase cytochrome b subunit: ABE85_10625; succinate dehydrogenase membrane anchor subunit: ABE85_10620.
9) Fumarate <=> (S)-Malate. (S)-Malate <=> Fumarate + H2O (R01082, EC 4.2.1.2). Catalysed by fumarate hydratase, class I: ABE85_02625; fumarate hydratase, class II: aspA (ABE85_18445).
10) (S)-Malate <=> Oxaloacetate. (S)-Malate + NAD+ <=> Oxaloacetate + NADH + H+ (R00342, EC 1.1.1.37). Catalysed by malate dehydrogenase: ABE85_10635.

[Reaction sequence 2]
1) Pyruvate + Thiamin diphosphate => 2-(alpha-Hydroxyethyl)thiamine diphosphate. Pyruvate + Thiamin diphosphate <=> 2-(alpha-Hydroxyethyl)thiamine diphosphate + CO2 (R00014, EC 1.2.4.1). Catalysed by pyruvate dehydrogenase E1 component: aceE (ABE85_00110).
2) 2-(alpha-Hydroxyethyl)thiamine diphosphate + Enzyme N6-(lipoyl)lysine <=> [Dihydrolipoyllysine-residue acetyltransferase] S-acetyldihydrolipoyllysine + Thiamin diphosphate (R03270, EC 1.2.4.1). Catalysed by pyruvate dehydrogenase E1 component: aceE.
3) [Dihydrolipoyllysine-residue acetyltransferase] S-acetyldihydrolipoyllysine <=> Acetyl-CoA + Enzyme N6-(dihydrolipoyl)lysine. Acetyl-CoA + Enzyme N6-(dihydrolipoyl)lysine <=> CoA + [Dihydrolipoyllysine-residue acetyltransferase] S-acetyldihydrolipoyllysine (R02569, EC 2.3.1.12). Catalysed by pyruvate dehydrogenase E2 component (dihydrolipoyllysine-residue acetyltransferase): ABE85_00115.
  Alternative to steps 1-3: Pyruvate => Acetyl-CoA. Pyruvate + CoA + NAD+ <=> Acetyl-CoA + CO2 + NADH + H+ (R00209, EC 1.2.1.104). Catalysed by pyruvate dehydrogenase E1 component: aceE; dihydrolipoyl dehydrogenase: ABE85_00120, ABE85_14000; pyruvate dehydrogenase E2 component (dihydrolipoyllysine-residue acetyltransferase): ABE85_00115.
4) Enzyme N6-(dihydrolipoyl)lysine <=> Enzyme N6-(lipoyl)lysine. Reaction R07618 (ABE85_00120, ABE85_14000), as in step 6 of reaction sequence 1.

[Further reactions]
  Oxaloacetate => Phosphoenolpyruvate. GTP + Oxaloacetate <=> GDP + Phosphoenolpyruvate + CO2 (R00431, EC 4.1.1.32). Catalysed by phosphoenolpyruvate carboxykinase (GTP): ABE85_22205.
  Oxaloacetate => Phosphoenolpyruvate. ITP + Oxaloacetate <=> IDP + Phosphoenolpyruvate + CO2 (R00726, EC 4.1.1.32). Catalysed by phosphoenolpyruvate carboxykinase (GTP): ABE85_22205.

The pathway described above: Citrate cycle (TCA cycle) - Mitsuaria sp. 7
KEGG pathway miu00020
Class: Metabolism > Carbohydrate metabolism

[Modules complete in this genome]
  Citrate cycle, first carbon oxidation, oxaloacetate => 2-oxoglutarate (M00010)
  Citrate cycle, second carbon oxidation, 2-oxoglutarate => oxaloacetate (M00011)
  Gluconeogenesis, oxaloacetate => fructose-6P (M00003)
  Citrate cycle (TCA cycle, Krebs cycle) (M00009)
  Pyruvate oxidation, pyruvate => acetyl-CoA (M00307)
  Methylcitrate cycle (M00982)
